One subsystem of EMBL GEMs Streptomyces zinciresistens K42, a genome-scale metabolic model of Streptomyces zinciresistens K42: 3 reactions and 4 genes.
The model file names no subsystems; reactions are grouped by the subsystem or pathway that their identifiers have in BiGG, VMH, KEGG or MetaCyc, so a group may be only a fragment of its pathway.

- FMN + H+ + NADPH => NADP+ + Flavin mononucleotide reduced in the cytosol. FMN reductase  NADPH dependent, no gene assigned.
- 2 H+ [cytosol] + 0.5 O2 [cytosol] + Menaquinol 7 [cytosol] => H2O [cytosol] + 2 H+ [extracellular space] + Menaquinone 7 [cytosol]. Menaquinol oxidase  71 protons, encoded by WP_007492462.1 and WP_007492463.1.
- H+ + NADH + Menaquinone 7 => NAD+ + Menaquinol 7 in the cytosol. NADH dehydrogenase  Menaquinone 7  no proton, encoded by WP_043731812.1 or WP_078508559.1.

Genes: WP_007492462.1, WP_007492463.1, WP_043731812.1, WP_078508559.1

Subsystem: Membrane bioenergetics